2599927.4 (emmamglass/ProbioticsAndWomensHealth): Purine metabolism
Organism: Francisella salimarina
68 reactions and 52 genes.
The model file names no subsystems; reactions are grouped by the subsystem or pathway that their identifiers have in BiGG, VMH, KEGG or MetaCyc, so a group may be only a fragment of its pathway.
The model names genes by KEGG entries, such as apv:Apar_0977. These are probably homologs, not this organism's own genes.

1. Deoxyguanosine:orthophosphate ribosyltransferase (rxn01446_c), EC 2.4.2.1, 2.4.2.4
   Guanine + deoxyribose-1-phosphate -> Deoxyguanosine + Phosphate  (cytosol)
   Genes: apv:Apar_0977 or fmi:F0R74_01825

2. dGTP triphosphohydrolase (rxn01352_c), EC 3.1.5.1
   H2O + dGTP <-> Deoxyguanosine + H+ + Triphosphate  (cytosol)
   Genes: fmi:F0R74_01550

3. Deoxyinosine:orthophosphate ribosyltransferase (rxn01985_c), EC 2.4.2.1, 2.4.2.4
   HYXN + deoxyribose-1-phosphate -> Deoxyinosine + Phosphate  (cytosol)
   Genes: apv:Apar_0977 or fmi:F0R74_01825

4. Guanine Deaminase (rxn33256_c), EC 3.5.4.3
   H2O + H+ + Guanine -> NH3 + XAN  (cytosol)
   Genes: fna:OOM_0862 or fmi:F0R74_05775

5. Xanthosine:Orthophosphate Ribosyltransferase (rxn33382_c), EC 2.4.2.-, 2.4.2.1
   XAN + Ribose 1-phosphate -> Xanthosine + Phosphate  (cytosol)
   Genes: apv:Apar_0977 or fmi:F0R74_01825

6. Xmp:Pyrophosphate Phosphoribosyltransferase (rxn33365_c), EC 2.4.2.22, 2.4.2.8
   PRPP + XAN -> PPi + H+ + XMP  (cytosol)
   Genes: fph:Fphi_0646

7. Gmp Synthetase (rxn27919_c), EC 6.3.4.1, 6.3.5.2
   XMP + ATP + NH3 -> PPi + AMP + 3 H+ + GMP  (cytosol)
   Genes: fpm:LA56_454 or ftu:FTT_0909

8. Guanylate Kinase (rxn32176_c), EC 2.7.4.8
   ATP + H+ + GMP <-> ADP + GDP  (cytosol)
   Genes: fmi:F0R74_02695

9. GMP synthase (rxn38134_c), EC 6.3.5.2
   H2O + ATP + L-Glutamine + XMP -> PPi + AMP + L-Glutamate + 3 H+ + GMP  (cytosol)
   Genes: fpm:LA56_454 or ftu:FTT_0909

10. IMP dehydrogenase (rxn27944_c), EC 1.1.1.205
   H2O + NAD + IMP <-> NADH + H+ + XMP  (cytosol)
   Genes: fmi:F0R74_01790

11. Sulfate Adenylyltransferase (rxn33490_c), EC 2.7.7.4
   APS + PPi -> Sulfate + ATP  (cytosol)
   Genes: lug:FPZ22_04235 or pgb:H744_2c0011 or brk:CWS35_01960 or bja:bll1475 or pmob:HG718_01310 or rgr:FZ934_02315

12. Adenylylsulfate Kinase (rxn27688_c), EC 2.7.1.25
   ATP + APS <-> 3-phosphoadenylylsulfate + ADP + H+  (cytosol)
   Genes: lug:FPZ22_04235 or brk:CWS35_01960 or bja:bll1475 or pmob:HG718_01310

13. 2',3'-Cyclic GMP 3'-nucleotidohydrolase (rxn19339_c), EC 3.1.4.16
   2',3'-Cyclic GMP + H2O <-> Gp + H+  (cytosol)
   Genes: fmi:F0R74_01935

14. 3'-nucleotidase (GMP) (rxn17765_c), EC 3.1.3.6
   H2O + Gp -> Phosphate + Guanosine  (cytosol)
   Genes: fmi:F0R74_01935

15. 2',3'-Cyclic AMP 3'-nucleotidohydrolase (rxn19338_c), EC 3.1.4.16
   2',3'-Cyclic AMP + H2O <-> 3'-AMP + H+  (cytosol)
   Genes: fmi:F0R74_01935

16. 3'-Adenosine monophosphate phosphohydrolase (rxn17763_c), EC 3.1.3.6
   H2O + 3'-AMP -> Phosphate + Adenosine  (cytosol)
   Genes: fmi:F0R74_01935

17. Purine Nucleoside Phosphorylase (rxn30188_c), EC 2.4.2.1
   Adenosine + Phosphate <-> Adenine + Ribose 1-phosphate  (cytosol)
   Genes: apv:Apar_0977 or fmi:F0R74_01825

18. Deoxyadenosine:orthophosphate ribosyltransferase (rxn01859_c), EC 2.4.2.1
   Adenine + deoxyribose-1-phosphate -> Deoxyadenosine + Phosphate  (cytosol)
   Genes: apv:Apar_0977 or fmi:F0R74_01825

19. ADENPRIBOSYLTRAN-RXN (rxn38024_c), EC 2.4.2.7, 2.4.2.8
   PRPP + Adenine -> PPi + AMP + H+  (cytosol)
   Genes: fmi:F0R74_07520 or fph:Fphi_0646

20. Amp Phosphoribohydrolase (rxn15018_c), EC 3.2.2.4
   H2O + AMP <-> alpha-D-Ribose 5-phosphate + Adenine  (cytosol)
   Genes: gap:GAPWK_2506

21. Inosine:Phosphate Alpha-D-Ribosyltransferase (rxn01358_c), EC 2.4.2.1, 2.4.2.15
   HYXN + Ribose 1-phosphate -> Inosine + Phosphate  (cytosol)
   Genes: apv:Apar_0977 or fmi:F0R74_01825

22. Purine Nucleoside Phosphorylase (rxn30189_c), EC 2.4.2.1, 2.4.2.15
   Guanine + Ribose 1-phosphate -> Guanosine + Phosphate  (cytosol)
   Genes: apv:Apar_0977 or fmi:F0R74_01825

23. 3.6.4.9-RXN (rxn38233_c), EC 3.6.1.15, 3.6.1.3, 3.6.1.5
   H2O + ATP -> ADP + Phosphate + H+  (cytosol)
   Genes: cfm:BJL90_02685 or saci:Sinac_7086 or marn:LN42_03245

24. Diphosphate 5-Phospho-Alpha-D-Ribosyltransferase (rxn32386_c), EC 2.4.2.22, 2.4.2.7, 2.4.2.8
   PRPP + Guanine -> GMP + PPi + H+  (cytosol)
   Genes: fmi:F0R74_07520 or fph:Fphi_0646

25. 1-(5'-Phosphoribosyl)-5-Amino-4-Imidazolecarboxamide:Pyrophosphate Phosphoribosyltransferase (rxn03039_c), EC 2.4.2.7
   5-Amino-4-imidazolecarboxyamide + PRPP -> AICAR + PPi + H+  (cytosol)
   Genes: fmi:F0R74_07520

26. 10-Formyltetrahydrofolate:5'-phosphoribosyl-5-amino-4- (rxn27692_c), EC 2.1.2.3
   10-Formyltetrahydrofolate + AICAR <-> FAICAR + Tetrahydrofolate  (cytosol)
   Genes: fmi:F0R74_09295

27. Phosphoribosylglycinamide Formyltransferase (rxn32750_c), EC 2.1.2.2
   10-Formyltetrahydrofolate + GAR <-> H+ + Tetrahydrofolate + N-Formyl-GAR  (cytosol)
   Genes: fpj:LA02_23 or fmi:F0R74_08215

28. Phosphoribosylformylglycinamidine Synthase (rxn32174_c), EC 6.3.5.3
   H2O + ATP + L-Glutamine + N-Formyl-GAR -> ADP + Phosphate + L-Glutamate + H+ + 5'-Phosphoribosylformylglycinamidine  (cytosol)
   Genes: frt:F7308_0506

29. Phosphoribosylformylglycinamidine Cyclo-Ligase (rxn32851_c), EC 6.3.3.1
   5'-Phosphoribosylformylglycinamidine + ATP <-> ADP + Phosphate + H+ + AIR  (cytosol)
   Genes: fmi:F0R74_00485

30. 5-Amino-1-(5-Phospho-D-Ribosyl)Imidazole:Carbon-Dioxide Ligase (Adp-Forming) (rxn05114_c), EC 6.3.4.18
   AIR + ATP + H2CO3 -> 5-phosphoribosyl-5-carboxyaminoimidazole + ADP + Phosphate + 2 H+  (cytosol)
   Genes: fmi:F0R74_00505

31. 1-(5-Phospho-D-ribosyl)-5-amino-4-imidazolecarboxylate carboxy-lyase (rxn02938_c), EC 4.1.1.21
   5'-Phosphoribosyl-4-carboxy-5-aminoimidazole + H+ <-> CO2 + AIR  (cytosol)

32. IMP 1,2-hydrolase (decyclizing) (rxn30710_c), EC 2.1.2.3, 3.5.4.10
   FAICAR -> H2O + IMP  (cytosol)
   Genes: fmi:F0R74_09295

33. ADENYLOSUCCINATE-SYNTHASE-RXN (rxn27686_c), EC 6.3.4.4
   GTP + L-Aspartate + IMP -> Adenylosuccinate + Phosphate + GDP + 2 H+  (cytosol)
   Genes: fmi:F0R74_09300

34. 6-N-(1,2-dicarboxyethyl)AMP AMP-lyase (rxn27708_c), EC 4.3.2.2
   Adenylosuccinate <-> AMP + Fumarate  (cytosol)
   Genes: frt:F7308_0511

35. 6-N-(1,2-Dicarboxyethyl)Amp Amp-Lyase (rxn35698_c), EC 4.3.2.2
   SAICAR <-> Fumarate + AICAR  (cytosol)
   Genes: frt:F7308_0511

36. Adenylate Cyclase, Nucleus (rxn35429_c), EC 4.6.1.1
   ATP -> cAMP + PPi + H+  (cytosol)
   Genes: rhl:LPU83_pLPU83d0820 or arp:NIES39_E02730 or niy:FQ775_12095

37. Guanylate Cyclase, Nucleus (rxn35443_c), EC 4.6.1.1, 4.6.1.2
   GTP -> cGMP + PPi + H+  (cytosol)
   Genes: rhl:LPU83_pLPU83d0820 or arp:NIES39_E02730 or niy:FQ775_12095

38. XTP pyrophosphohydrolase (rxn01962_c), EC 3.6.1.-, 3.6.1.19, 3.6.1.66
   XTP + H2O -> PPi + 2 H+ + XMP  (cytosol)
   Genes: cst:CLOST_0588 or pbq:C3V37_07720 or frt:F7308_0803

39. GTP diphosphohydrolase (diphosphate-forming) (rxn33568_c), EC 3.6.1.19, 3.6.1.8
   H2O + GTP -> PPi + 2 H+ + GMP  (cytosol)
   Genes: cst:CLOST_0588 or pbq:C3V37_07720 or frt:F7308_0803

40. 2'-Deoxyguanosine 5'-diphosphate:oxidized-thioredoxin (rxn30429_c), EC 1.17.4.1
   GDP + trdrd <-> H2O + dGDP + trdox  (cytosol)
   Genes: wol:WD_0212 or fmi:F0R74_04025

41. Dgdp Phosphotransferase (rxn33383_c), EC 2.7.4.6
   ATP + dGDP <-> ADP + dGTP  (cytosol)
   Genes: fmi:F0R74_09790

42. 2'-Deoxyguanosine 5'-triphosphate diphosphohydrolase (rxn32974_c), EC 3.6.1.-, 3.6.1.19
   H2O + dGTP -> dGMP + PPi + 2 H+  (cytosol)
   Genes: cst:CLOST_0588 or pbq:C3V37_07720 or frt:F7308_0803

43. Dgmp Phosphotransferase (rxn32939_c), EC 2.7.4.12, 2.7.4.8
   ATP + H+ + dGMP <-> ADP + dGDP  (cytosol)
   Genes: fmi:F0R74_02695

44. dATP:pyruvate O2-phosphotransferase (rxn35430_c), EC 2.7.1.40
   Phosphoenolpyruvate + H+ + dGDP <-> Pyruvate + dGTP  (cytosol)
   Genes: frt:F7308_0996

45. GTP:pyruvate 2-O-phosphotransferase (rxn35442_c), EC 2.7.1.40
   GDP + Phosphoenolpyruvate + H+ <-> Pyruvate + GTP  (cytosol)
   Genes: frt:F7308_0996

46. dATP:pyruvate 2-O-phosphotransferase (rxn35439_c), EC 2.7.1.40
   Phosphoenolpyruvate + H+ + dADP <-> Pyruvate + dATP  (cytosol)
   Genes: frt:F7308_0996

47. Dadp Phosphotransferase (rxn31847_c), EC 2.7.4.6
   ATP + dADP <-> ADP + dATP  (cytosol)
   Genes: fmi:F0R74_09790

48. 2'-Deoxyadenosine 5'-diphosphate:oxidized-thioredoxin (rxn30428_c), EC 1.17.4.1
   ADP + trdrd <-> H2O + dADP + trdox  (cytosol)
   Genes: wol:WD_0212 or fmi:F0R74_04025

49. Atp:Damp Phosphotransferase (rxn32473_c), EC 2.7.4.11, 2.7.4.3
   dAMP + ATP + H+ <-> ADP + dADP  (cytosol)
   Genes: frt:F7308_1231 or hbu:Hbut_1324

50. Phosphoribosylaminoimidazole-Succinocarboxamide Synthetase (rxn37546_c), EC 6.3.2.6
   5'-Phosphoribosyl-4-carboxy-5-aminoimidazole + ATP + L-Aspartate -> SAICAR + ADP + Phosphate + 2 H+  (cytosol)
   Genes: fmi:F0R74_00490

51. Adenylokinase (rxn27685_c), EC 2.7.4.3
   ATP + AMP + H+ <-> 2 ADP  (cytosol)
   Genes: frt:F7308_1231 or hbu:Hbut_1324

52. APS:ATP adenylyltransferase (rxn35431_c), EC 2.7.7.53
   ATP + APS -> AppppA + Sulfate + H+  (cytosol)
   Genes: tlt:OCC_09334

53. Bis(5'-Nucleosyl)-Tetraphosphatase (Symmetrical) (rxn35438_c), EC 3.6.1.41
   H2O + AppppA <-> 2 ADP  (cytosol)
   Genes: frt:F7308_1779

54. ADP:ATP adenylyltransferase (rxn35428_c), EC 2.7.7.53
   ATP + ADP -> Phosphate + H+ + AppppA  (cytosol)
   Genes: tlt:OCC_09334

55. Glutamine Ribosylpyrophosphate 5-Phosphate Amidotransferase (rxn28100_c), EC 2.4.2.14
   H2O + L-Glutamine + PRPP -> PPi + L-Glutamate + H+ + 5-Phosphoribosylamine  (cytosol)
   Genes: fmi:F0R74_07945

56. Phosphoribosylglycinamide Synthetase (rxn27916_c), EC 6.3.4.13
   5-Phosphoribosylamine + ATP + Glycine -> ADP + Phosphate + H+ + GAR  (cytosol)
   Genes: fmi:F0R74_00490

57. ATP:IDP phosphotransferase (rxn33573_c), EC 2.7.4.6
   ATP + IDP <-> ADP + ITP  (cytosol)
   Genes: fmi:F0R74_09790

58. Inosine 5'-triphosphate pyrophosphohydrolase (rxn32148_c), EC 3.6.1.-, 3.6.1.19, 3.6.1.8
   H2O + ITP -> IMP + PPi + 2 H+  (cytosol)
   Genes: cst:CLOST_0588 or pbq:C3V37_07720 or frt:F7308_0803

59. ATP:ADP phosphatransferase (rxn14393_c)
   ->
   Genes: fmi:F0R74_09790 Closed in the default model.

60. Gdp Phosphotransferase (rxn33024_c), EC 2.7.4.6
   ATP + GDP <-> ADP + GTP  (cytosol)
   Genes: fmi:F0R74_09790

61. Atp:Didp Phosphotransferase (rxn02517_c), EC 2.7.4.6
   dIDP + ATP <-> dITP + ADP  (cytosol)
   Genes: fmi:F0R74_09790

62. 2'-Deoxyinosine-5'-triphosphate pyrophosphohydrolase (rxn02518_c), EC 3.6.1.-, 3.6.1.19
   dITP + H2O -> dIMP + PPi + 2 H+  (cytosol)
   Genes: cst:CLOST_0588 or pbq:C3V37_07720 or frt:F7308_0803

63. Ureidoglycolase (rxn27429_c), EC 4.3.2.3
   Ureidoglycolate <-> Glyoxalate + Urea  (cytosol)
   Genes: laqu:R2C4_14740

64. 5-carboxyamino-1-(5-phospho-D-ribosyl)imidazole carboxymutase (rxn05115_c), EC 5.4.99.18
   5'-Phosphoribosyl-4-carboxy-5-aminoimidazole -> H+ + 5-phosphoribosyl-5-carboxyaminoimidazole  (cytosol)
   Genes: fpt:BZ13_1638

65. Hypoxanthine Phosphoribosyltransferase (rxn32969_c), EC 2.4.2.8
   PRPP + HYXN -> PPi + H+ + IMP  (cytosol)
   Genes: fph:Fphi_0646

66. Gtp Diphosphokinase (rxn33193_c), EC 2.7.6.5
   ATP + GTP <-> AMP + 2 H+ + Guanosine 5'-triphosphate,3'-diphosphate  (cytosol)
   Genes: frt:F7308_1128 or fmi:F0R74_06490

67. Guanosine-5'-Triphosphate,3'-Diphosphate Pyrophosphatase (rxn33412_c), EC 3.6.1.11, 3.6.1.40
   Guanosine 5'-triphosphate,3'-diphosphate + H2O -> Guanosine 3',5'-bis(diphosphate) + Phosphate + H+  (cytosol)
   Genes: tid:Thein_0147 or fmi:F0R74_05880

68. Guanosine-3',5'-bis(diphosphate) 3'-pyrophosphohydrolase (rxn33062_c), EC 3.1.7.2
   H2O + Guanosine 3',5'-bis(diphosphate) -> PPi + GDP  (cytosol)
   Genes: frt:F7308_1128

Genes: fpj:LA02_23, fmi:F0R74_08215, apv:Apar_0977, fmi:F0R74_01825, fna:OOM_0862, fmi:F0R74_05775, lug:FPZ22_04235, pgb:H744_2c0011, brk:CWS35_01960, bja:bll1475, pmob:HG718_01310, rgr:FZ934_02315, fmi:F0R74_01935, cfm:BJL90_02685, saci:Sinac_7086, marn:LN42_03245, fmi:F0R74_07520, fph:Fphi_0646, fpm:LA56_454, ftu:FTT_0909, rhl:LPU83_pLPU83d0820, arp:NIES39_E02730, niy:FQ775_12095, cst:CLOST_0588, pbq:C3V37_07720, frt:F7308_0803, wol:WD_0212, fmi:F0R74_04025, fmi:F0R74_00490, gap:GAPWK_2506, frt:F7308_1231, hbu:Hbut_1324, fmi:F0R74_00505, tid:Thein_0147, fmi:F0R74_05880, tlt:OCC_09334, fmi:F0R74_09295, fmi:F0R74_00485, fmi:F0R74_07945, fmi:F0R74_01790, fmi:F0R74_09300, frt:F7308_1779, fmi:F0R74_09790, frt:F7308_0506, frt:F7308_0996, laqu:R2C4_14740, fpt:BZ13_1638, frt:F7308_1128, fmi:F0R74_06490, frt:F7308_0511, fmi:F0R74_02695, fmi:F0R74_01550